Pathway: Citrate cycle (TCA cycle) - Mycobacterium hainanense
KEGG pathway mhaf00020
Organism: Mycobacterium hainanense (Prokaryotes > Bacteria > Actinomycetota > Mycobacterium)
The steps and any description are KEGG's general ones. This genome's genes are matched to them by orthology.
Only part of this genome's gene assignments is listed here.
Class: Metabolism > Carbohydrate metabolism

## Pyruvate oxidation, pyruvate => acetyl-CoA (module M00307, complete in this genome)
(1) Pyruvate + Thiamin diphosphate => 2-(alpha-Hydroxyethyl)thiamine diphosphate. Pyruvate + Thiamin diphosphate <=> 2-(alpha-Hydroxyethyl)thiamine diphosphate + CO2 (R00014, EC 1.2.4.1). Catalysed by pyruvate dehydrogenase E1 component: ACEL92_19885.
(2) 2-(alpha-Hydroxyethyl)thiamine diphosphate + Enzyme N6-(lipoyl)lysine <=> [Dihydrolipoyllysine-residue acetyltransferase] S-acetyldihydrolipoyllysine + Thiamin diphosphate (R03270, EC 1.2.4.1). Catalysed by pyruvate dehydrogenase E1 component: ACEL92_19885.
(3) [Dihydrolipoyllysine-residue acetyltransferase] S-acetyldihydrolipoyllysine <=> Acetyl-CoA + Enzyme N6-(dihydrolipoyl)lysine. Acetyl-CoA + Enzyme N6-(dihydrolipoyl)lysine <=> CoA + [Dihydrolipoyllysine-residue acetyltransferase] S-acetyldihydrolipoyllysine (R02569, EC 2.3.1.12). Catalysed by pyruvate dehydrogenase E2 component (dihydrolipoyllysine-residue acetyltransferase): sucB (ACEL92_11300).
* Alternative to steps 1-3: Pyruvate => Acetyl-CoA. Pyruvate + CoA + NAD+ <=> Acetyl-CoA + CO2 + NADH + H+ (R00209, EC 1.2.1.104). Catalysed by pyruvate dehydrogenase E1 component: ACEL92_19885; dihydrolipoyl dehydrogenase: lpdA (ACEL92_24030); pyruvate dehydrogenase E2 component (dihydrolipoyllysine-residue acetyltransferase): sucB.
(4) Enzyme N6-(dihydrolipoyl)lysine <=> Enzyme N6-(lipoyl)lysine. Enzyme N6-(dihydrolipoyl)lysine + NAD+ <=> Enzyme N6-(lipoyl)lysine + NADH + H+ (R07618, EC 1.8.1.4). Catalysed by dihydrolipoyl dehydrogenase: lpdA.

## Citrate cycle, first carbon oxidation, oxaloacetate => 2-oxoglutarate (module M00010, complete in this genome)
(1) Oxaloacetate + Acetyl-CoA <=> Citrate. Reaction R00351.
(2) Citrate <=> Isocitrate. Reaction R01325 then R01900 or R01324.
(3) Isocitrate => 2-Oxoglutarate. Isocitrate + NADP+ <=> Oxalosuccinate + NADPH + H+ (R01899, EC 1.1.1.42). Catalysed by isocitrate dehydrogenase: ACEL92_21895. Then: Oxalosuccinate <=> 2-Oxoglutarate + CO2 (R00268, EC 1.1.1.42). Catalysed by isocitrate dehydrogenase: ACEL92_21895. Alternatively: Isocitrate + NADP+ <=> 2-Oxoglutarate + CO2 + NADPH + H+ (R00267, EC 1.1.1.42). Catalysed by isocitrate dehydrogenase: ACEL92_21895.

## Further reactions
* Succinyl-CoA <=> Succinate. ATP + Succinate + CoA <=> ADP + Orthophosphate + Succinyl-CoA (R00405, EC 6.2.1.5). Catalysed by succinyl-CoA synthetase alpha subunit: sucD (ACEL92_05620); succinyl-CoA synthetase beta subunit: sucC (ACEL92_05615).

## Modules complete in this genome
* Citrate cycle, first carbon oxidation, oxaloacetate => 2-oxoglutarate (M00010)
* Citrate cycle, second carbon oxidation, 2-oxoglutarate => oxaloacetate (M00011)
* Gluconeogenesis, oxaloacetate => fructose-6P (M00003)
* Pyruvate oxidation, pyruvate => acetyl-CoA (M00307)
* Methylcitrate cycle (M00982)
